Organism: Patagioenas fasciata monilis. Proteins placed by automatic annotation (unreviewed entries).

Member: succinate-semialdehyde dehydrogenase (NAD(+)) (EC 1.2.1.24); succinate-semialdehyde dehydrogenase [NAD(P)(+)] (EC 1.2.1.16). Genes: ALDH5A1 (AV530_018621, A0A1V4JGN6)
  succinate semialdehyde + NAD(+) + H2O = succinate + NADH + 2 H(+) [RHEA:13217]

Pathway: 4-aminobutanoate degradation (amino-acid degradation) in Patagioenas fasciata monilis.
